Pathway: Nitrogen metabolism - Flavivirga abyssicola
KEGG pathway fay00910
Organism: Flavivirga abyssicola (Prokaryotes > Bacteria > Bacteroidota > Flavivirga)
Projected from a reference pathway through KEGG orthologs, so not all of it need apply to this organism.
Class: Metabolism > Energy metabolism

## Dissimilatory nitrate reduction, nitrate => ammonia (module M00530, partly present)
1. Nitrate => Nitrite. Nitrite + Acceptor + H2O <=> Nitrate + Reduced acceptor (R00798, EC 1.7.99.-). Catalysed by nitrate reductase (cytochrome): Q4Q34_18620. Alternatively: 2 Ferrocytochrome + Nitrate <=> 2 Ferricytochrome + Nitrite + H2O (R03071, EC 1.9.6.1). Catalysed by nitrate reductase (cytochrome): Q4Q34_18620.
2. Nitrite => Ammonia. Ammonia + 3 NAD+ + 2 H2O <=> Nitrite + 3 NADH + 3 H+ (R00787, EC 1.7.1.15). Catalysed by nitrite reductase (NADH) large subunit: nirB (Q4Q34_18855); nitrite reductase (NADH) small subunit: nirD (Q4Q34_18850). Alternatively: Ammonia + 2 H2O + 6 Ferricytochrome c <=> Nitrite + 6 Ferrocytochrome c + 6 H+ (R05712, EC 1.7.2.2). Catalysed by nitrite reductase (cytochrome c-552): nrfA (Q4Q34_18590); cytochrome c nitrite reductase small subunit: nrfH (Q4Q34_18595).

## Further reactions
  Nitrous oxide => Nitrogen. Nitrogen + 2 Ferricytochrome c + H2O <=> Nitrous oxide + 2 Ferrocytochrome c + 2 H+ (R02804, EC 1.7.2.4). Catalysed by nitrous-oxide reductase: nosZ (Q4Q34_09290).
  Nitrate => Nitrite. Nitrite + H2O + 2 Oxidized ferredoxin <=> Nitrate + 2 Reduced ferredoxin (R00791, EC 1.7.7.2). Catalysed by ferredoxin-nitrate reductase: Q4Q34_18810.
  Ammonia => L-Glutamine. ATP + L-Glutamate + Ammonia <=> ADP + Orthophosphate + L-Glutamine (R00253, EC 6.3.1.2). Catalysed by glutamine synthetase: Q4Q34_13775, Q4Q34_13780.
  L-Glutamate <=> Ammonia. L-Glutamate + NADP+ + H2O <=> 2-Oxoglutarate + Ammonia + NADPH + H+ (R00248, EC 1.4.1.13, 1.4.1.4). Catalysed by glutamate dehydrogenase (NADP+): gdhA (Q4Q34_06160); glutamate synthase (NADPH) large chain: gltB (Q4Q34_08935); glutamate synthase (NADPH) small chain: Q4Q34_08930.
  L-Glutamine => L-Glutamate. 2 L-Glutamate + NADP+ <=> L-Glutamine + 2-Oxoglutarate + NADPH + H+ (R00114, EC 1.4.1.13). Catalysed by glutamate synthase (NADPH) large chain: gltB; glutamate synthase (NADPH) small chain: Q4Q34_08930.
  CO2 => HCO3-. HCO3- + H+ <=> CO2 + H2O (R10092, EC 4.2.1.1). Catalysed by carbonic anhydrase: Q4Q34_08430; carbonic anhydrase: Q4Q34_14680.
  2-Nitropropane => Nitrite. Ethylnitronate + Oxygen + Reduced FMN <=> Acetaldehyde + Nitrite + FMN + H2O (R00025, EC 1.13.12.16). Catalysed by nitronate monooxygenase: Q4Q34_15930.
  Nitrile => Ammonia. Nitrile + 2 H2O <=> Carboxylate + Ammonia (R00540, EC 3.5.5.1). Catalysed by nitrilase: Q4Q34_10710.

## Other genes on the map
  Q4Q34_18815: MFS transporter [K02575]
  Q4Q34_18550: CmpA/NrtA family ABC transporter substrate-binding protein [K15576]
  Q4Q34_18545: ABC transporter permease subunit [K15577]
  Q4Q34_18540: ABC transporter ATP-binding protein [K15578; EC 7.3.2.4]
  Q4Q34_18535: ABC transporter ATP-binding protein [K15579]
